Organism: Winslowiella iniecta. Proteins placed by automatic annotation (unreviewed entries).

Sub-pathway: 7,8-dihydroneopterin triphosphate from GTP
Step 1 of 1: GTP cyclohydrolase I (EC 3.5.4.16). Genes: folE (NG42_03065, A0A0L7TA44)
  GTP + H2O = 7,8-dihydroneopterin 3'-triphosphate + formate + H(+) [RHEA:17473]

Pathway: 7,8-dihydroneopterin triphosphate biosynthesis (cofactor biosynthesis) in Winslowiella iniecta.
